L-serine biosynthesis in Petrimonas mucosa

Class: Amino-acid biosynthesis. Proteins placed by automatic annotation (unreviewed entries).

Sub-pathway: L-serine from 3-phospho-D-glycerate
Step 1 of 3: phosphoglycerate dehydrogenase (EC 1.1.1.95); 2-oxoglutarate reductase (EC 1.1.1.399). Genes: PGDH1 (ING2E5A_1867, A0A1G4G823)
  (2R)-3-phosphoglycerate + NAD(+) = 3-phosphooxypyruvate + NADH + H(+) [RHEA:12641]
  (R)-2-hydroxyglutarate + NAD(+) = 2-oxoglutarate + NADH + H(+) [RHEA:49612]
Step 2 of 3: phosphoserine transaminase (EC 2.6.1.52). Genes: serC (ING2E5A_2527, A0A1G4G9U8)
  O-phospho-L-serine + 2-oxoglutarate = 3-phosphooxypyruvate + L-glutamate [RHEA:14329]
  4-(phosphooxy)-L-threonine + 2-oxoglutarate = (R)-3-hydroxy-2-oxo-4-phosphooxybutanoate + L-glutamate [RHEA:16573]
